Arginine and proline metabolism in Chryseolinea serpens DSM 24574
Subsystem of EMBL GEMs Chryseolinea serpens DSM 24574, a genome-scale metabolic model of Chryseolinea serpens DSM 24574. It holds 27 reactions and 32 genes.
The model file names no subsystems; reactions are grouped by the subsystem or pathway that their identifiers have in BiGG, VMH, KEGG or MetaCyc, so a group may be only a fragment of its pathway.

- N2-Acetyl-L-ornithine + H2O → Acetate + Ornithine in the cytosol. Acetylornithine deacetylase (EC 3.5.1.16), encoded by WP_073138789.1 or WP_084138428.1.
- Carbamoyl phosphate + Ornithine ⇌ L-Citrulline + H+ + Phosphate in the cytosol. Ornithine carbamoyltransferase (EC 2.1.3.3), encoded by WP_073138785.1 or WP_073139759.1.
- L-Aspartate + ATP + L-Citrulline → AMP + N(omega)-(L-Arginino)succinate + H+ + Diphosphate in the cytosol. Argininosuccinate synthase (EC 6.3.4.5), encoded by WP_073138777.1.
- N(omega)-(L-Arginino)succinate ⇌ L-Arginine + Fumarate in the cytosol. Argininosuccinate lyase (EC 4.3.2.1), encoded by WP_073138794.1.
- L-Arginine + H+ → Agmatine + CO2 in the cytosol. Arginine decarboxylase (EC 4.1.1.19), encoded by WP_073135306.1.
- Agmatine + H2O → Putrescine + Urea in the cytosol. Agmatinase (EC 3.5.3.11), encoded by WP_073131517.1 or WP_073132705.1 or WP_073133742.1 or WP_073135788.1.
- 2-Oxoglutarate + Putrescine → 4-Aminobutanal + L-Glutamate in the cytosol. Putrescine Transaminase (EC 2.6.1.82), encoded by WP_073131148.1.
- 4-Aminobutanal + H2O + NAD+ → 4-Aminobutanoate + 2 H+ + NADH in the cytosol. Aminobutyraldehyde dehydrogenase (EC 1.2.1.3), encoded by WP_073141387.1 or WP_073141734.1 or WP_073142770.1.
- 4-Aminobutanoate + 2-Oxoglutarate → L-Glutamate + Succinic semialdehyde in the cytosol. 4-aminobutyrate transaminase (EC 2.6.1.19), encoded by WP_073135270.1 or WP_073139327.1.
- Acetyl-CoA + L-Glutamate → N-Acetyl-L-glutamate + CoA + H+ in the cytosol. N-acetylglutamate synthase (EC 2.3.1.1), encoded by WP_073130989.1.
- N-Acetyl-L-glutamate + ATP → N-Acetyl-L-glutamyl 5-phosphate + ADP in the cytosol. Acetylglutamate kinase (EC 2.7.2.8), encoded by WP_073138787.1.
- N-Acetyl-L-glutamate 5-semialdehyde + NADP+ + Phosphate ⇌ N-Acetyl-L-glutamyl 5-phosphate + H+ + NADPH in the cytosol. N-acetyl-g-glutamyl-phosphate reductase (EC 1.2.1.38), encoded by WP_073138779.1.
- N2-Acetyl-L-ornithine + 2-Oxoglutarate ⇌ N-Acetyl-L-glutamate 5-semialdehyde + L-Glutamate in the cytosol. Acetylornithine transaminase (EC 2.6.1.11), encoded by WP_073131148.1 or WP_073138782.1.
- N-Acetyl-L-glutamate 5-semialdehyde + H2O → Acetate + L-Glutamate 5-semialdehyde in the cytosol. N-acetylornithine deacetylase, encoded by WP_073138789.1 or WP_084138428.1.
- L-Glutamate 5-semialdehyde → 1-Pyrroline-5-carboxylate + H+ + H2O in the cytosol. L-glutamate 5-semialdehyde dehydratase (spontaneous), spontaneous (no gene).
- 1-Pyrroline-5-carboxylate + 2 H2O + NAD+ → L-Glutamate + H+ + NADH in the cytosol. 1-pyrroline-5-carboxylate dehydrogenase (EC 1.5.1.12), encoded by WP_073132438.1 or WP_073136673.1 or WP_073141734.1.
- 1-Pyrroline-5-carboxylate + 2 H+ + NADPH → NADP+ + L-Proline in the cytosol. Pyrroline-5-carboxylate reductase (EC 1.5.1.2), encoded by WP_073143299.1.
- FAD + L-Proline → 1-Pyrroline-5-carboxylate + FADH2 + H+ in the cytosol. Proline dehydrogenase (EC 1.5.99.8), encoded by WP_073132438.1 or WP_073141734.1.
- 1-Pyrroline-5-carboxylate + 2 H+ + NADH → NAD+ + L-Proline in the cytosol. Pyrroline-5-carboxylate reductase(nadh) (EC 1.5.99.8), encoded by WP_073143299.1.
- H2O + NAD+ + Succinic semialdehyde → 2 H+ + NADH + Succinate in the cytosol. Succinate-semialdehyde dehydrogenase (NAD) (EC 1.2.1.24), encoded by WP_073136405.1.
- H2O + NADP+ + Succinic semialdehyde → 2 H+ + NADPH + Succinate in the cytosol. Succinate-semialdehyde dehydrogenase (NADP) (EC 1.2.1.79), encoded by WP_073132438.1 or WP_073136405.1.
- S-Adenosylmethioninamine + Putrescine → 5-Methylthioadenosine + H+ + Spermidine in the cytosol. Spermidine synthase (EC 2.5.1.16), encoded by WP_073142741.1.
- 5-Methylthioadenosine + H2O → 5-Methylthio-D-ribose + Adenine in the cytosol. Methylthioadenosine nucleosidase (EC 3.2.2.9), encoded by WP_073141838.1.
- Ornithine → Ammonium + L-Proline in the cytosol. Ornithine cyclodeaminase (EC 4.3.1.12), encoded by WP_073140572.1 or WP_073143612.1.
- 2-Oxoglutarate + Ornithine → L-Glutamate + L-Glutamate 5-semialdehyde in the cytosol. Ornithine transaminase (EC 2.6.1.13), encoded by WP_073131148.1 or WP_073138782.1.
- S-Adenosyl-L-methionine + H+ → S-Adenosylmethioninamine + CO2 in the cytosol. Adenosylmethionine decarboxylase (EC 4.1.1.50), encoded by WP_073142731.1.
- 2 ATP + L-Glutamine + H2O + Bicarbonate → 2 ADP + Carbamoyl phosphate + L-Glutamate + 2 H+ + Phosphate in the cytosol. Carbamoyl-phosphate synthase (glutamine-hydrolysing) (EC 6.3.5.5), encoded by WP_073134462.1 or WP_073141621.1 or (WP_073134462.1 and WP_073141621.1).